Pathway: Monobactam biosynthesis - Kwoniella shandongensis
KEGG pathway ksn00261
Organism: Kwoniella shandongensis (Eukaryotes > Fungi > Basidiomycetes > Tremellomycetes)
Genes are placed on KEGG's reference pathway by orthology. The organism may not use every step.
Only part of this genome's gene assignments is listed here.
Class: Metabolism > Biosynthesis of other secondary metabolites

## Reactions
  L-Aspartate => 4-Phospho-L-aspartate. ATP + L-Aspartate <=> ADP + 4-Phospho-L-aspartate (R00480, EC 2.7.2.4). Catalysed by aspartate kinase: CI109_104174 (43588213).
  Sulfate => Adenylyl sulfate. ATP + Sulfate <=> Diphosphate + Adenylyl sulfate (R00529, EC 2.7.7.4). Catalysed by sulfate adenylyltransferase: CI109_104072 (43589340).

## Other genes on the map
  CI109_101793 (43586386): aspartate-semialdehyde dehydrogenase [K00133; EC 1.2.1.11]
